Organism: Halomonas huangheensis. Proteins placed by automatic annotation (unreviewed entries).

Sub-pathway: L-homoserine from L-aspartate
Step 1 of 3: aspartate kinase (EC 2.7.2.4). Genes: BJB45_01715 (W1N4L6)
  L-aspartate + ATP = 4-phospho-L-aspartate + ADP [RHEA:23776]
Step 2 of 3: aspartate-semialdehyde dehydrogenase (EC 1.2.1.11). Genes: asd (BJB45_06915, W1N2U2)
  L-aspartate 4-semialdehyde + phosphate + NADP(+) = 4-phospho-L-aspartate + NADPH + H(+) [RHEA:24284]
Step 3 of 3: homoserine dehydrogenase (EC 1.1.1.3). Genes: BJB45_09620 (W1N9N0)
  L-homoserine + NAD(+) = L-aspartate 4-semialdehyde + NADH + H(+) [RHEA:15757]

Sub-pathway: O-succinyl-L-homoserine from L-homoserine
Step 1 of 1: homoserine O-succinyltransferase (EC 2.3.1.46). Genes: metX (BJB45_18995, W1N6A7)
  L-homoserine + succinyl-CoA = O-succinyl-L-homoserine + CoA [RHEA:22008]

Sub-pathway: L-homocysteine from O-succinyl-L-homoserine
Step 1 of 1. Genes: metZ (BJB45_06955, W1N1Z9)
  O-succinyl-L-homoserine + hydrogen sulfide = L-homocysteine + succinate [RHEA:27826]

Sub-pathway: L-methionine from L-homocysteine (MetE route)
Step 1 of 1: 5-methyltetrahydropteroyltriglutamate--homocysteine S-methyltransferase (EC 2.1.1.14). Genes: metE (BJB45_10190, W1N9W4)
  5-methyltetrahydropteroyltri-L-glutamate + L-homocysteine = tetrahydropteroyltri-L-glutamate + L-methionine [RHEA:21196]

Sub-pathway: L-methionine from L-homocysteine (MetH route)
Step 1 of 1: methionine synthase (EC 2.1.1.13). Genes: metH (BJB45_16845, W1NBU4)
  (6S)-5-methyl-5,6,7,8-tetrahydrofolate + L-homocysteine = (6S)-5,6,7,8-tetrahydrofolate + L-methionine [RHEA:11172]

Pathway: L-methionine biosynthesis via de novo pathway (amino-acid biosynthesis) in Halomonas huangheensis.
